Organism: Rattus norvegicus (translated from human by orthology)
Evidence: text mining, prediction, high-throughput screens or automatic expansion of pathway diagrams; not curated as such by hand

Text-mined or predicted regulation:
1. Transcription factors without a cited paper, each regulates transcription of [this gene product]: E2f4, Fos, Foxa1, Gata2, Mitf, Spi1 [PAZAR, DoRothEA confidence D]

Target: Slc35g2
Identifier: Q5M7A3
Protein name: Solute carrier family 35 member G2